# Smco3
Organism: Rattus norvegicus (translated from human by orthology)
Identifier: M0RDH3

Regulation collected from pathway and interaction resources:
- E2f4 regulates transcription of Smco3 [HTRIdb; PMID 17531812]
- Binding partners, no direction known: D4A5V8 [HuRI, IntAct; PMID 25416956, 32296183]